Organism: Actinoplanes philippinensis. Proteins placed by automatic annotation (unreviewed entries).

Sub-pathway: L-leucine from 3-methyl-2-oxobutanoate
Step 1 of 4: 2-isopropylmalate synthase (EC 2.3.3.13). Genes: leuA (SAMN05421541_11217, A0A1I2JF06)
  3-methyl-2-oxobutanoate + acetyl-CoA + H2O = (2S)-2-isopropylmalate + CoA + H(+) [RHEA:21524]
Step 2 of 4: 3-isopropylmalate dehydratase (EC 4.2.1.33). Genes: leuC (SAMN05421541_1343, A0A1I2MTW0), leuD (SAMN05421541_1344, A0A1I2MTX0)
  (2R,3S)-3-isopropylmalate = (2S)-2-isopropylmalate [RHEA:32287]
Step 4 of 4: branched-chain-amino-acid transaminase (EC 2.6.1.42). Genes: SAMN05421541_11126 (A0A1I2IXI6)
  L-isoleucine + 2-oxoglutarate = (S)-3-methyl-2-oxopentanoate + L-glutamate [RHEA:24801]
  L-leucine + 2-oxoglutarate = 4-methyl-2-oxopentanoate + L-glutamate [RHEA:18321]
  L-valine + 2-oxoglutarate = 3-methyl-2-oxobutanoate + L-glutamate [RHEA:24813]

Pathway: L-leucine biosynthesis (amino-acid biosynthesis) in Actinoplanes philippinensis.
